thiosulfate disproportionation IV (rhodanese)

Organism: Zea mays CML69
Source: MaizeGDB_E2P2_CML69 E2P2 pathway table (computationally predicted pathway/genome database)

Identifier: PWY-5350
Pathway class: Thiosulfate Disproportionation
Evidence in the reference record: experimental

Summary (from the reference record of this pathway):
Cyanide may be produced in plants during a number of biochemical processes including cyanogenic glucoside degradation and ethylene biosynthesis I (plants) (rev in ). Cyanide is quite toxic and plants need mechanisms to protect themselves from this compound. β-cyanoalanine synthases appear to play a primary role in cyanide detoxification in plants (shown in the cyanide degradation pathway), however, other mechansims, such as the thiosulfanate disproportionation depicted in this pathway, may also be part of the cyanide detoxification process. Although the majority of cyanide may be actively metabolised by plants, cyanide may also contribute to the regulation of several plant processes such as ethylene biosynthesis, nitrate assimiliation, and seed germination. Arabidopsis plants have been shown to have thiosulfate sulfurtransferase activity that increases during the 5th and 6th week of the plant growth period [PMID 17408957]. Several sulfurtransferase enzymes have been shown to accept thiosulfate as a substrate in vitro, including ST1 (3-mercaptopyruvate sulfurtransferase), ST2 (3-mercaptopyruvate sulfurtransferase), and ST16 (sulfurtransferase), however, based on their low activity with this substrate, these are not good candidates for participating in this pathway in vivo [PMID 12482606, 10951223]. However, STR18 shows a high degree of activity in vitro [PMID 12482606] and its expression levels are only detectable in 5 and 6 week-old plants, closely matching the rise in thiosulfate sulfurtransferase activity observed in mature plants [PMID 17408957].

Reactions in order:
1. thiosulfate + hydrogen cyanide => 2 H+ + sulfite + thiocyanate (EC 2.8.1.1; THIOSULFATE-SULFURTRANSFERASE-RXN; location: periplasm (sensu Gram-negative Bacteria), cytosol)
   enzyme: thiosulfate sulfurtransferase, encoded by Zm00020ab031710, Zm00020ab210420, Zm00020ab210810, Zm00020ab213000, Zm00020ab231050, Zm00020ab237490, Zm00020ab427040, Zm00020ab444350

Genes (8): Zm00020ab031710, Zm00020ab210420, Zm00020ab210810, Zm00020ab213000, Zm00020ab231050, Zm00020ab237490, Zm00020ab427040, Zm00020ab444350
